Arginine biosynthesis in Kyrpidia tusciae DSM 2912

Genome GCF_000092905.1 (Bacilli); 12 of 12 orthologous groups present.

- ArgA, N-acetylglutamate synthase (COG1246; EC 2.3.1.1): BTUS_RS05385 (WP_013075100.1, 169 aa)
- ArgJ, Glutamate N-acetyltransferase (ornithine transacetylase) (COG1364; EC 2.3.1.1;EC 2.3.1.35): BTUS_RS11395 (WP_013076225.1, 414 aa)
- ArgB, N-acetylglutamate kinase (COG0548; EC 2.7.2.8): BTUS_RS11390 (WP_013076224.1, 289 aa)
- ArgC, N-acetyl-gamma-glutamylphosphate reductase (COG0002; EC 1.2.1.38): BTUS_RS11400 (WP_013076226.1, 348 aa)
- ArgD, Acetylornithine aminotransferase (COG0160; EC 2.6.1.11): BTUS_RS01870 (WP_013074433.1, 453 aa), BTUS_RS18345 (WP_041303741.1, 83 aa)
- ArgD, Acetylornithine aminotransferase (COG4992; EC 2.6.1.11;EC 2.6.1.17): BTUS_RS03025 (WP_245543355.1, 490 aa), BTUS_RS09720 (WP_041304058.1, 394 aa), BTUS_RS11380 (WP_013076222.1, 401 aa)
- ArgE, Acetylornithine deacetylase (COG0624; EC 3.5.1.16): BTUS_RS04635 (WP_013074954.1, 429 aa), BTUS_RS06680 (WP_013075354.1, 442 aa), BTUS_RS10185 (WP_013075998.1, 427 aa), BTUS_RS10190 (WP_013075999.1, 435 aa), BTUS_RS13835 (WP_013076690.1, 467 aa), BTUS_RS15220 (WP_013076954.1, 409 aa), BTUS_RS18240 (WP_148224907.1, 55 aa)
- CarA, Carbamoylphosphate synthase small subunit (COG0505; EC 6.3.5.5): BTUS_RS06655 (WP_013075349.1, 374 aa), BTUS_RS11070 (WP_013076162.1, 383 aa)
- CarB, Carbamoylphosphate synthase large subunit (COG0458; EC 6.3.5.5): BTUS_RS06660 (WP_013075350.1, 1107 aa), BTUS_RS11065 (WP_013076161.1, 1080 aa)
- ArgF, Ornithine carbamoyltransferase (COG0078; EC 2.1.3.3): BTUS_RS11060 (WP_013076160.1, 318 aa)
- ArgG, Argininosuccinate synthase (COG0137; EC 6.3.4.5): BTUS_RS11055 (WP_013076159.1, 425 aa)
- ArgH, Argininosuccinate lyase (COG0165; EC 4.3.2.1): BTUS_RS11050 (WP_013076158.1, 472 aa)
